# Cell cycle organisation > mitosis and meiosis > meiotic recombination > meiotic double strand break processing > MRE11-RAD50-NBS1 (MRN) complex > component MRE11

Organism: Vaccinium macrocarpon
Source: MapMan bin assignment (PLAZA 5.0)

Genes assigned to this bin (1):
- vmacro09564

Identifier: 13.3.5.3.1.1
Parent bin: Cell cycle organisation > mitosis and meiosis > meiotic recombination > meiotic double strand break processing > MRE11-RAD50-NBS1 (MRN) complex
